A KEGG organism pathway
Organism: Heterocephalus glaber (naked mole-rat) (Eukaryotes > Animals > Mammals > Rodents)
The steps and any description are KEGG's general ones. This genome's genes are matched to them by orthology.

## Interactions and regulation (reference wiring, genes placed by orthology)
- Hras activates Braf/Raf1/Araf.
- Braf/Raf1/Araf activates Map2k1/Map2k2 by phosphorylation.
- Map2k1/Map2k2 activates Mapk3/Mapk1 by phosphorylation.
- Mapk3/Mapk1 activates Rps6ka5 by phosphorylation.
- Fgfr3 acts indirectly on Hras/Kras/Nras.
- Hras/Kras/Nras activates Braf/Raf1/Araf.
- Rassf1 has lost its interaction with Hras/Kras/Nras.
- Dapk2/Dapk3/Dapk1 has lost its interaction with Mapk3/Mapk1.
- Mdm2 inhibits Tp53.
- Cdkn1a has lost its interaction with the complex of Cdk4 + Ccnd1.
- The complex of Cdk4 + Ccnd1 phosphorylates Rb1.
- E2f1/E2f2/E2f3 dissociates from Rb1.
- Egf activates Erbb2 and Egfr.

## Genes
- Tymp (101726492): thymidine phosphorylase [K00758; EC 2.4.2.4]
- Mmp1 (101697620): matrix metallopeptidase 1 [K01388; EC 3.4.24.7]
- Mmp2 (101696977): matrix metallopeptidase 2 [K01398; EC 3.4.24.24]
- Mmp9 (101717243): matrix metallopeptidase 9 [K01403; EC 3.4.24.35]
- Cdk4 (101702608): cyclin dependent kinase 4 [K02089; EC 2.7.11.22]
- Hras (101716053): HRas proto-oncogene, GTPase [K02833]
- Egf (106007527): epidermal growth factor [K04357]
- Egfr (101723771): epidermal growth factor receptor [K04361; EC 2.7.10.1]
- Braf (101702762): B-Raf proto-oncogene, serine/threonine kinase [K04365; EC 2.7.11.1]
- Raf1 (101721841): Raf-1 proto-oncogene, serine/threonine kinase [K04366; EC 2.7.11.1]
- Map2k1 (101715628): mitogen-activated protein kinase kinase 1 [K04368; EC 2.7.12.2]
- Map2k2 (101707562): mitogen-activated protein kinase kinase 2 [K04369; EC 2.7.12.2]
- Mapk3 (101702687): mitogen-activated protein kinase 3 [K04371; EC 2.7.11.24]
- Mapk1 (101706099): mitogen-activated protein kinase 1 [K04371; EC 2.7.11.24]
- Myc (101704740): v-myc avian myelocytomatosis viral oncogene homolog [K04377]
- Rps6ka5 (101712306): ribosomal protein S6 kinase A5 [K04445; EC 2.7.11.1]
- Tp53 (101701769): tumor protein p53 [K04451]
- Ccnd1 (101712621): cyclin D1 [K04503]
- Erbb2 (101705227): erb-b2 receptor tyrosine kinase 2 [K05083; EC 2.7.10.1]
- Fgfr3 (101711651): fibroblast growth factor receptor 3 [K05094; EC 2.7.10.1]
- Vegfa (101702403): vascular endothelial growth factor A [K05448]
- Cdh1 (101719565): cadherin 1 [K05689]
- Src (101703827): SRC proto-oncogene, non-receptor tyrosine kinase [K05704; EC 2.7.10.2]
- Rb1 (101703701): RB transcriptional corepressor 1 [K06618]
- E2f3 (101698963): E2F transcription factor 3 [K06620]
- Cdkn1a (101710552): cyclin dependent kinase inhibitor 1A [K06625]
- Mdm2 (101724821): MDM2 proto-oncogene [K06643; EC 2.3.2.27]
- Kras (101718997): KRAS proto-oncogene, GTPase [K07827]
- Nras (101719269): neuroblastoma RAS viral oncogene homolog [K07828]
- Hbegf (101699647): heparin binding EGF like growth factor [K08523]
- Dapk2 (101708121): death associated protein kinase 2 [K08803; EC 2.7.11.1]
- Dapk3 (101716355): death associated protein kinase 3 [K08803; EC 2.7.11.1]
- Dapk1 (101723905): death associated protein kinase 1 [K08803; EC 2.7.11.1]
- Araf (101723157): A-Raf proto-oncogene, serine/threonine kinase [K08845; EC 2.7.11.1]
- E2f2 (101711793): E2F transcription factor 2 [K09389]
- Rassf1 (101707605): Ras association domain family member 1 [K09850]
- Cxcl8 (101707734): C-X-C motif chemokine ligand 8 [K10030]
- Thbs1 (101701581): thrombospondin 1 [K16857]
- E2f1 (101717980): E2F transcription factor 1 [K17454]
- Upk3a (101700751): uroplakin 3A [K19520]

The pathway described above: Bladder cancer - Heterocephalus glaber (naked mole-rat)
KEGG pathway hgl05219
Class: Human Diseases > Cancer: specific types
